Clusters of the STRING functional association network
Organism: Brachypodium distachyon

Zinc-binding dehydrogenase, and Pyruvate decarboxylase activity: A0A0Q3F4M3, A0A0Q3GUD0, LOC100838531, A0A2K2DS54, A0A2K2DTH6, I1GSA5_BRADI, I1H8R9_BRADI, I1H8S0_BRADI, I1HC89_BRADI, I1HIH2_BRADI, I1HV31_BRADI, I1I0D1_BRADI, I1I2V7_BRADI, I1IBX7_BRADI, I1IC29_BRADI, I1IDV1_BRADI, I1IMM2_BRADI, I1IMM5_BRADI, I1IMM6_BRADI, I1IMW7_BRADI, I1IPY4_BRADI, CAD3, I1IPY8_BRADI, I1IX27_BRADI, I1J060_BRADI, I1J1Q7_BRADI
Ethanol oxidation, and Aldehyde dehydrogenase NAD(P)-dependent: LOC100838531, A0A2K2DTH6, I1H8R9_BRADI, I1H8S0_BRADI, I1HC89_BRADI, I1HIH2_BRADI, I1HV31_BRADI, I1I0D1_BRADI, I1I2V7_BRADI, I1IBX7_BRADI, I1IC29_BRADI, I1IDV1_BRADI, I1IMM2_BRADI, I1IMM5_BRADI, I1IMM6_BRADI, I1IMW7_BRADI, I1IPY4_BRADI, I1J060_BRADI
Formaldehyde catabolic process, and Aldehyde dehydrogenase NAD(P)-dependent: A0A2K2DTH6, I1H8R9_BRADI, I1H8S0_BRADI, I1HC89_BRADI, I1HIH2_BRADI, I1I2V7_BRADI, I1IBX7_BRADI, I1IC29_BRADI, I1IMM2_BRADI, I1IMM5_BRADI, I1IMM6_BRADI, I1IMW7_BRADI, I1J060_BRADI
Pyruvate decarboxylase activity, and Aldehyde dehydrogenase NAD(P)-dependent: A0A2K2DTH6, I1HC89_BRADI, I1HIH2_BRADI, I1I2V7_BRADI, I1IC29_BRADI, I1J060_BRADI
Ethanol oxidation, and Midbody: LOC100838531, I1HV31_BRADI, I1I0D1_BRADI, I1IDV1_BRADI, I1IPY4_BRADI
Sinapyl alcohol dehydrogenase activity, and Isocitrate lyase family: A0A0Q3F4M3, A0A0Q3GUD0, A0A2K2DS54, I1IPY8_BRADI, I1IX27_BRADI, I1J1Q7_BRADI
Zinc-binding dehydrogenase, and Beta oxidation of decanoyl-CoA to octanoyl-CoA-CoA: LOC100841159, LOC100826071, A0A0Q3H7N9, A0A0Q3H8I9, LOC100839175, I1GXJ4_BRADI, I1HWN3_BRADI, I1I6Q9_BRADI, I1IQS3_BRADI, I1ITY2_BRADI
G-box-binding factor-like, and Quinone oxidoreductase/zeta-crystallin, conserved site: LOC100826071, A0A0Q3H7N9, LOC100839175, I1IQS3_BRADI, I1ITY2_BRADI
Mixed, incl. Glucose/Sorbosone dehydrogenase, and Methylglyoxal catabolic process to lactate: LOC100830964, LOC100831574, LOC100844302, LOC100830347, A0A2K2CKZ4, LOC100835641, I1GPF4_BRADI, I1GPU2_BRADI, I1H5U9_BRADI, I1HBQ3_BRADI, I1HKT1_BRADI, I1HQ75_BRADI, I1HVZ4_BRADI, I1HZJ3_BRADI, I1I0X2_BRADI, I1I8W3_BRADI, I1IFP5_BRADI, I1IH24_BRADI, I1IID0_BRADI, I1IRV7_BRADI, I1IS29_BRADI, I1IWE9_BRADI, I1J382_BRADI
Mixed, incl. Methylglyoxal catabolic process to lactate, and Sulfide oxidation to sulfate: LOC100831574, LOC100835641, I1GPF4_BRADI, I1GPU2_BRADI, I1H5U9_BRADI, I1HBQ3_BRADI, I1HKT1_BRADI, I1HQ75_BRADI, I1HVZ4_BRADI, I1HZJ3_BRADI, I1I0X2_BRADI, I1I8W3_BRADI, I1IH24_BRADI, I1IID0_BRADI, I1IRV7_BRADI, I1IWE9_BRADI, I1J382_BRADI
Mixed, incl. Lactoylglutathione lyase activity, and Hydroxyacylglutathione hydrolase: LOC100835641, I1GPU2_BRADI, I1H5U9_BRADI, I1HBQ3_BRADI, I1HKT1_BRADI, I1HVZ4_BRADI, I1HZJ3_BRADI, I1I0X2_BRADI, I1IH24_BRADI, I1IRV7_BRADI, I1IWE9_BRADI, I1J382_BRADI
Lactoylglutathione lyase activity, and Hydroxyacylglutathione hydrolase: I1H5U9_BRADI, I1I0X2_BRADI, I1IRV7_BRADI, I1IWE9_BRADI, I1J382_BRADI
Mixed, incl. Riboflavin metabolism, and Adenosine deaminase activity: A0A0Q3ERN9, LOC100841620, LOC100841633, A0A0Q3GTD7, A0A0Q3IFR2, LOC100842948, LOC100828589, LOC100845616, A0A0Q3NR69, LOC100842612, A0A2K2CL28, A0A2K2D1C5, LOC100836975, LOC100834038, A0A2K2DQU6, LOC100839433, A0A2K2DRN2, A0A2K2DTA4, I1GL74_BRADI, I1GP05_BRADI, I1GPA4_BRADI, I1GRK1_BRADI, I1GYM1_BRADI, I1H243_BRADI, I1H2G0_BRADI, I1H3R3_BRADI, I1H5C5_BRADI, I1H6P9_BRADI, I1H6Z7_BRADI, I1H7M4_BRADI, I1HAH4_BRADI, I1HB81_BRADI, I1HBX7_BRADI, I1HIQ4_BRADI, I1HNI0_BRADI, I1HPU1_BRADI, I1HVN6_BRADI, I1HXX2_BRADI, I1I180_BRADI, I1I7Z6_BRADI, I1I954_BRADI, I1IAS6_BRADI, I1IDV7_BRADI, I1IEP8_BRADI, I1IH70_BRADI, I1IHS9_BRADI, I1IIY8_BRADI, I1IL72_BRADI, I1ILJ6_BRADI, I1ILZ9_BRADI, I1IM70_BRADI, I1ISL9_BRADI, I1IT27_BRADI, I1IU11_BRADI, I1IW06_BRADI, I1IYI5_BRADI, I1J2L9_BRADI
Mixed, incl. Riboflavin metabolism, and Adenosine deaminase activity: A0A0Q3ERN9, LOC100841620, A0A0Q3GTD7, A0A0Q3IFR2, LOC100842948, LOC100828589, LOC100845616, A0A0Q3NR69, LOC100842612, A0A2K2CL28, LOC100836975, LOC100834038, A0A2K2DQU6, LOC100839433, A0A2K2DRN2, A0A2K2DTA4, I1GL74_BRADI, I1GP05_BRADI, I1GPA4_BRADI, I1GRK1_BRADI, I1GYM1_BRADI, I1H2G0_BRADI, I1H3R3_BRADI, I1H5C5_BRADI, I1H6Z7_BRADI, I1H7M4_BRADI, I1HAH4_BRADI, I1HB81_BRADI, I1HBX7_BRADI, I1HIQ4_BRADI, I1HVN6_BRADI, I1HXX2_BRADI, I1I180_BRADI, I1I7Z6_BRADI, I1IAS6_BRADI, I1IEP8_BRADI, I1IH70_BRADI, I1IHS9_BRADI, I1IL72_BRADI, I1ILZ9_BRADI, I1ISL9_BRADI, I1IT27_BRADI, I1IW06_BRADI, I1IYI5_BRADI, I1J2L9_BRADI
Mixed, incl. Adenosine deaminase activity, and Pyrimidine 5-nucleotidase: A0A0Q3ERN9, A0A0Q3GTD7, LOC100842948, A0A0Q3NR69, A0A2K2CL28, A0A2K2DQU6, LOC100839433, A0A2K2DRN2, A0A2K2DTA4, I1GL74_BRADI, I1GPA4_BRADI, I1GYM1_BRADI, I1H2G0_BRADI, I1H3R3_BRADI, I1H5C5_BRADI, I1H6Z7_BRADI, I1HBX7_BRADI, I1HVN6_BRADI, I1HXX2_BRADI, I1I180_BRADI, I1IEP8_BRADI, I1IH70_BRADI, I1IW06_BRADI, I1IYI5_BRADI
Mixed, incl. Adenosine deaminase activity, and D-cysteine desulfhydrase: A0A0Q3ERN9, A0A0Q3GTD7, LOC100842948, A0A0Q3NR69, A0A2K2CL28, A0A2K2DQU6, LOC100839433, A0A2K2DRN2, A0A2K2DTA4, I1GL74_BRADI, I1GYM1_BRADI, I1H2G0_BRADI, I1H3R3_BRADI, I1HBX7_BRADI, I1HXX2_BRADI, I1IEP8_BRADI, I1IH70_BRADI, I1IW06_BRADI, I1IYI5_BRADI
Mixed, incl. D-cysteine desulfhydrase, and Negative regulation of cellular carbohydrate metabolic process: A0A0Q3GTD7, LOC100839433, A0A2K2DRN2, I1HBX7_BRADI, I1IEP8_BRADI, I1IH70_BRADI, I1IYI5_BRADI
Adenosine deaminase activity: A0A0Q3ERN9, A0A2K2DQU6, A0A2K2DTA4, I1GL74_BRADI, I1H2G0_BRADI, I1IW06_BRADI
Riboflavin metabolism: LOC100841620, A0A0Q3IFR2, LOC100828589, LOC100845616, LOC100842612, LOC100836975, LOC100834038, I1GP05_BRADI, I1H7M4_BRADI, I1HAH4_BRADI, I1HB81_BRADI, I1HIQ4_BRADI, I1I7Z6_BRADI, I1IAS6_BRADI, I1IHS9_BRADI, I1IL72_BRADI, I1ILZ9_BRADI, I1ISL9_BRADI, I1IT27_BRADI, I1J2L9_BRADI
Riboflavin metabolic process: A0A0Q3IFR2, LOC100845616, LOC100842612, LOC100836975, I1GP05_BRADI, I1HAH4_BRADI, I1HB81_BRADI, I1HIQ4_BRADI, I1I7Z6_BRADI, I1IAS6_BRADI, I1IHS9_BRADI, I1ILZ9_BRADI, I1IT27_BRADI
Lumazine synthase, and GTP cyclohydrolase II: LOC100845616, I1GP05_BRADI, I1HIQ4_BRADI, I1I7Z6_BRADI, I1IHS9_BRADI
FMN adenylyltransferase activity, and Nudix N-terminal: LOC100841620, LOC100828589, LOC100834038, I1ISL9_BRADI, I1J2L9_BRADI
Mixed, incl. HAD-hyrolase-like, and Phosphoglycolate phosphatase activity: LOC100841633, A0A2K2D1C5, I1H243_BRADI, I1H6P9_BRADI, I1HNI0_BRADI, I1HPU1_BRADI, I1I954_BRADI, I1IDV7_BRADI, I1IIY8_BRADI, I1ILJ6_BRADI, I1IM70_BRADI, I1IU11_BRADI
Mixed, incl. 6-phosphofructo-2-kinase activity, and NAD kinase: LOC100841633, A0A2K2D1C5, I1H243_BRADI, I1IDV7_BRADI, I1ILJ6_BRADI, I1IM70_BRADI
Phosphoglycolate phosphatase activity, and 5-deoxynucleotidase activity: I1H6P9_BRADI, I1HNI0_BRADI, I1HPU1_BRADI, I1IIY8_BRADI, I1IU11_BRADI
Nicotinate and nicotinamide metabolism, and Isochorismatase-like: LOC100840441, A0A0Q3F7Z0, LOC100821281, LOC100835587, LOC100826438, LOC100828037, A0A2K2CTJ8, I1GL49_BRADI, I1GRY8_BRADI, I1GUX2_BRADI, I1H0V5_BRADI, I1H1M9_BRADI, I1HZI2_BRADI, I1IBD1_BRADI, I1IDU3_BRADI, I1ILF9_BRADI, I1IMU6_BRADI, I1IPH1_BRADI, I1ISM1_BRADI, I1IW37_BRADI, I1IXS1_BRADI, I1IZU8_BRADI
Nicotinate and nicotinamide metabolism: LOC100821281, LOC100826438, LOC100828037, A0A2K2CTJ8, I1GL49_BRADI, I1GRY8_BRADI, I1GUX2_BRADI, I1H1M9_BRADI, I1HZI2_BRADI, I1IDU3_BRADI, I1IMU6_BRADI, I1IPH1_BRADI, I1ISM1_BRADI, I1IW37_BRADI, I1IXS1_BRADI
Sir2 family, and NAD/GMP synthase: LOC100826438, A0A2K2CTJ8, I1GUX2_BRADI, I1IDU3_BRADI, I1IW37_BRADI
Nicotinate phosphoribosyltransferase-like, C-terminal, and NUDIX hydrolase: I1GL49_BRADI, I1GRY8_BRADI, I1H1M9_BRADI, I1ISM1_BRADI, I1IXS1_BRADI
Respiratory chain complex II assembly, and Quinolinate metabolic process: LOC100840441, A0A0Q3F7Z0, LOC100835587, I1H0V5_BRADI, I1ILF9_BRADI
Thiamine metabolism, and Vitamin B6 metabolism: LOC100831693, LOC100842691, LOC100833398, LOC100843950, A0A0Q3IV07, LOC100827801, LOC100825452, A0A0Q3MIR9, LOC100821817, A0A2K2CV63, A0A2K2CVG8, LOC100840605, I1GPH7_BRADI, I1GPL5_BRADI, I1GPN0_BRADI, I1GQH8_BRADI, I1GSW0_BRADI, I1GTU4_BRADI, I1H4K1_BRADI, I1H686_BRADI, I1H948_BRADI, I1H9F9_BRADI, I1H9G0_BRADI, I1HA54_BRADI, I1HF86_BRADI, I1HJQ9_BRADI, I1HK53_BRADI, I1HP49_BRADI, I1HWV1_BRADI, I1I2L8_BRADI, I1I5F0_BRADI, I1IQB5_BRADI, I1ITR8_BRADI
Vitamin B6 metabolism, and CNNM, transmembrane domain: LOC100842691, LOC100827801, LOC100825452, LOC100821817, A0A2K2CV63, A0A2K2CVG8, I1GPH7_BRADI, I1GPN0_BRADI, I1GQH8_BRADI, I1GSW0_BRADI, I1H4K1_BRADI, I1H948_BRADI, I1H9F9_BRADI, I1H9G0_BRADI, I1HJQ9_BRADI, I1HP49_BRADI, I1HWV1_BRADI, I1I5F0_BRADI, I1IQB5_BRADI
Vitamin B6 metabolism: LOC100842691, LOC100827801, LOC100825452, LOC100821817, I1GSW0_BRADI, I1H4K1_BRADI, I1H948_BRADI, I1H9F9_BRADI, I1H9G0_BRADI, I1HP49_BRADI, I1HWV1_BRADI, I1I5F0_BRADI
Pyridoxine metabolic process: LOC100842691, LOC100827801, LOC100825452, I1H4K1_BRADI, I1H948_BRADI, I1H9F9_BRADI, I1HWV1_BRADI
CNNM, transmembrane domain, and Glutamine amidotransferase domain containing protein ChyE-like: A0A2K2CV63, A0A2K2CVG8, I1GPH7_BRADI, I1GPN0_BRADI, I1GQH8_BRADI, I1HJQ9_BRADI, I1IQB5_BRADI
Thiamine metabolic process, and Adenylate kinase subfamily: LOC100831693, LOC100833398, LOC100843950, A0A0Q3IV07, A0A0Q3MIR9, LOC100840605, I1GPL5_BRADI, I1GTU4_BRADI, I1H686_BRADI, I1HA54_BRADI, I1HF86_BRADI, I1HK53_BRADI, I1I2L8_BRADI, I1ITR8_BRADI
Thiamine biosynthetic process: A0A0Q3MIR9, I1GPL5_BRADI, I1GTU4_BRADI, I1H686_BRADI, I1ITR8_BRADI
Thiamine binding, and Thiaminase-2/PQQC: LOC100831693, LOC100833398, LOC100840605, I1HF86_BRADI, I1HK53_BRADI
Mixed, incl. Vitamin B5 (pantothenate) metabolism, and Protein lipoylation: A0A0Q3EF54, LOC100821221, A0A0Q3G3I2, LOC100844715, LOC100839778, A0A0Q3HE36, A0A0Q3K2V2, LOC100831219, A0A0Q3PAE7, A0A2K2CL43, LOC100821280, I1GKT0_BRADI, I1GNU5_BRADI, I1GQ17_BRADI, I1H018_BRADI, I1H341_BRADI, I1H4I7_BRADI, I1H609_BRADI, I1H7X5_BRADI, I1HDG1_BRADI, I1HGH0_BRADI, I1HHS4_BRADI, I1HR27_BRADI, I1HRM6_BRADI, I1HS18_BRADI, I1HTJ3_BRADI, I1HY32_BRADI, I1HY42_BRADI, I1I293_BRADI, I1I7C5_BRADI, I1IAU8_BRADI, I1IGE6_BRADI, I1INR6_BRADI, I1IPM0_BRADI, I1IPM7_BRADI, I1IS70_BRADI, I1ISW7_BRADI, I1ITK2_BRADI, I1IYD8_BRADI, I1J1F6_BRADI
Protein lipoylation, and Lipid A metabolic process: LOC100839778, A0A0Q3PAE7, A0A2K2CL43, I1GNU5_BRADI, I1GQ17_BRADI, I1H4I7_BRADI, I1H609_BRADI, I1H7X5_BRADI, I1HGH0_BRADI, I1HHS4_BRADI, I1HR27_BRADI, I1HRM6_BRADI, I1HS18_BRADI, I1HTJ3_BRADI, I1HY42_BRADI, I1I7C5_BRADI, I1IGE6_BRADI, I1IPM7_BRADI, I1ISW7_BRADI, I1ITK2_BRADI, I1IYD8_BRADI
